Organism: Zea mays Ki3
Source: MaizeGDB_E2P2_Ki3 E2P2 pathway table (computationally predicted pathway/genome database)

Steps:
1. ammonium + L-glutamate + ATP => H+ + L-glutamine + ADP + phosphate (EC 6.3.1.2)
   enzyme: glutamine synthetase, encoded by Zm00029ab009560, Zm00029ab048440, Zm00029ab056800, Zm00029ab196880, Zm00029ab264360, Zm00029ab335440, Zm00029ab416830, Zm00029ab416860, Zm00029ab451740, Zm00029ab460620, Zm00029ab460640, Zm00029ab461720, Zm00029ab461730
2. 2-oxoglutarate + L-glutamine + 2 reduced ferredoxin [iron-sulfur] cluster + 2 H+ => 2 L-glutamate + 2 oxidized ferredoxin [iron-sulfur] cluster (EC 1.4.7.1)
   enzyme: glutamate synthase (ferredoxin), encoded by Zm00029ab344980

Genes (14): Zm00029ab009560, Zm00029ab048440, Zm00029ab056800, Zm00029ab196880, Zm00029ab264360, Zm00029ab335440, Zm00029ab416830, Zm00029ab416860, Zm00029ab451740, Zm00029ab460620, Zm00029ab460640, Zm00029ab461720, Zm00029ab461730, Zm00029ab344980

Pathway name: ammonia assimilation cycle II

Identifier: PWY-6964
Synonyms: GS/GOGAT pathway
Pathway class: Ammonia Assimilation
Evidence in the reference record: computational

Summary (from the reference record of this pathway):
The primary nitrogen assimilation routes in photosynthetic eukaryotes and prokaryotes are nitrogen fixation, nitrate assimilation, and ammonia assimilation. Ammonia is liberated by photorespiration, protein and amino acid metabolism, and the breakdown of nitrogen transport compounds. The rate of ammonia generation during photorespiration is about 10 times the rate of nitrate assimilation. The ammonia released from photorespiration is immediately re-assimilated via the ammonia assimilation cycle. The net result of this cycle is the conversion of one molecule of ammonia to one molecule of glutamate at the expense of one ATP molecule. The pathway includes two steps catalyzed by glutamine synthetase (GS) and glutamate synthase (also known as glutamine oxoglutarate aminotansferase or GOGAT), and thus is often referred to as the GS/GOGAT pathway. Two types of GOGAT are known in photosynthetic organisms - NADH-dependent, and ferredoxin-dependent. NADH-GOGAT is found in the nucleus of vascular plants, fungi, and diatoms (see ammonia assimilation cycle I). The ferredoxin-dependent enzyme is only found in Cyanobacteria and photosynthetic eukaryotes (this pathway). An NADPH-dependent version of GOGAT is found in non-photosynthetic bacteria and archaea (see ammonia assimilation cycle III).
